# Lipid metabolism > fatty acid biosynthesis > citrate shuttle

Organism: Brassica napus
Source: MapMan bin assignment (PLAZA 5.0)

Lipid metabolism > fatty acid biosynthesis > citrate shuttle > mitochondrial dicarboxylate transporter (5):
C09p56410, BNapus_Darmor_BZH_scaffold_38p02150, A03p09600, A02p05780, A10p19960

Lipid metabolism > fatty acid biosynthesis > citrate shuttle > ATP-dependent citrate lyase heterodimer (15):
A02p38110, A08p33810, A08p34580, A08p34590, A09p04820, A09p17220, C02p57330, C02p57370, C07p39910, C08p12750, C08p12790, C08p12850, C08p13910, C09p05200, C09p21320

Lipid metabolism > fatty acid biosynthesis > citrate shuttle > cytosolic NAD-dependent malate dehydrogenase (8):
A10p14060, C09p25710, C05p02600, C08p01110, A10p02850, A09p20330, C09p48290, A08p36950

Lipid metabolism > fatty acid biosynthesis > citrate shuttle > cytosolic NADP-dependent malic enzyme (11):
A03p05080, A06p36450, C07p01800, C07p42040, C06p32290, C02p05320, C04p20350, A07p28680, C03p05810, A07p00790, A02p01140

Lipid metabolism > fatty acid biosynthesis > citrate shuttle > MPC pyruvate carrier complex (12):
A01p13670 A03p09810 A03p53450 BNapus_Darmor_BZH_scaffold_38p01810 A09p26630 C09p33780 A01p13660 C03p11390 C01p16550 C07p51780 A02p06030 C09p33760

Identifier: 5.1.1
Parent bin: Lipid metabolism > fatty acid biosynthesis
Child terms with annotated genes: Lipid metabolism > fatty acid biosynthesis > citrate shuttle > mitochondrial dicarboxylate transporter (5); Lipid metabolism > fatty acid biosynthesis > citrate shuttle > ATP-dependent citrate lyase heterodimer (15); Lipid metabolism > fatty acid biosynthesis > citrate shuttle > cytosolic NAD-dependent malate dehydrogenase (8); Lipid metabolism > fatty acid biosynthesis > citrate shuttle > cytosolic NADP-dependent malic enzyme (11); Lipid metabolism > fatty acid biosynthesis > citrate shuttle > MPC pyruvate carrier complex (12)
